Fatty acid biosynthesis in Halalkalibacterium halodurans C-125

Class: Lipid metabolism. Proteins placed by automatic annotation (unreviewed entries).

Member: 3-oxoacyl-[acyl-carrier-protein] reductase (EC 1.1.1.100). Genes: BH3896 (Q9K636), fabG (Q9KA03)
  a (3R)-hydroxyacyl-[ACP] + NADP(+) = a 3-oxoacyl-[ACP] + NADPH + H(+) [RHEA:17397]
Member: beta-ketoacyl-[acyl-carrier-protein] synthase I (EC 2.3.1.41); beta-ketoacyl-[acyl-carrier-protein] synthase II (EC 2.3.1.179). Genes: BH2882 (Q9K8X0)
  a fatty acyl-[ACP] + malonyl-[ACP] + H(+) = a 3-oxoacyl-[ACP] + holo-[ACP] + CO2 [RHEA:22836]
  (9Z)-hexadecenoyl-[ACP] + malonyl-[ACP] + H(+) = 3-oxo-(11Z)-octadecenoyl-[ACP] + holo-[ACP] + CO2 [RHEA:55040]
Other members. Genes: accB (Q9K962)
